# Folate transport and metabolism - Oceanicola sp. D3
KEGG pathway ocd04981
Organism: Oceanicola sp. D3 (Prokaryotes > Bacteria > Alphaproteobacteria > Oceanicola)
The steps and any description are KEGG's general ones. This genome's genes are matched to them by orthology.
Only part of this genome's gene assignments is listed here.
Class: Organismal Systems > Digestive system

## Genes
FHY55_07230: dihydrofolate reductase [K00287; EC 1.5.1.3]
FHY55_16660: homocysteine S-methyltransferase family protein [K00544; EC 2.1.1.5]
FHY55_09650: methyltetrahydrofolate cobalamin methyltransferase [K00548; EC 2.1.1.13]
bmt (FHY55_09760): betaine--homocysteine S-methyltransferase [K00548; EC 2.1.1.13]
FHY55_07225: thymidylate synthase [K00560; EC 2.1.1.45]
FHY55_18535: serine hydroxymethyltransferase [K00600; EC 2.1.2.1]
FHY55_15190: 5-formyltetrahydrofolate cyclo-ligase [K01934; EC 6.3.3.2]
